L-ascorbate biosynthesis in Colocasia esculenta

Class: Cofactor biosynthesis. Proteins placed by automatic annotation (unreviewed entries).

Member: L-gulonolactone oxidase (EC 1.1.3.8). Genes: Taro_009435 (A0A843U0F4), Taro_021775 (A0A843UZY6), Taro_021776 (A0A843V6E2), Taro_032313 (A0A843W939), Taro_051861 (A0A843XI09)
  L-gulono-1,4-lactone + O2 = L-ascorbate + H2O2 + H(+) [RHEA:32363]
Other members. Genes: Taro_021777 (A0A843V984), Taro_035254 (A0A843WI32), Taro_050558 (A0A843XEB5)
